EMBL GEMs Mycobacterium shinjukuense CCUG 53584: Exchange and demand reactions
Organism: Mycobacterium shinjukuense CCUG 53584
124 reactions.

Boundary reactions, extracellular space, both ways: D-Glucose; H2O; H+; 2-Phosphoglycolate; L-Leucine; Chloride; Acetaldehyde; Acetate; Choline; Phosphate; Acetyl-cystine-bimane; Ammonium; Acetamide; D-Alanyl-D-alanine; L-Asparagine; D-Alanine; Glycine; L-Serine; L-Arginine; Maltose; Fe3+; L-Lysine; Ornithine; Arsenite; Arsenate; Potassium; L-Proline; Beta-Alanine; Methanol; Bimane; Butanol; Butyrate (n-C4:0); Benzoate; Calcium; Cellulose (n=6 repeating units); Choline sulfate; Citrate; Magnesium; Mn2+; Co2+; Zinc; Succinate; Formate; Oxalate; CO2; Carbon monoxide; L-Carnitine; Cu2+; Cu+; Cyanate; O2; Cytidine; Deoxyinosine; Decanoate (n-C10:0); Dodecanoate (n-C12:0); D-Serine; Ethanol; H2; Fe2+; Enterochelin; Fe-enterobactin; Folate; Glycerophosphoglycerol; D-Galactose; D-Gluconate; D-Glucuronate; Beta-1,3/1,4-glucan (Barley, n=6, Glc beta1->3,4 Glc); Beta-1,3/1,4-glucan (Barley, n=4, Glc beta1->3,4 Glc); Glycerol 3-phosphate; Glycine betaine; Glycerol; Hydrogen sulfide; 3-hydroxycinnamic acid; Protoheme; Hexanesulfonate; 4-Hydroxyphenylacetate; 3-(3-hydroxy-phenyl)propionate; Taurine; L-Isoleucine; Lactose; L-Lactate; Laminaribiose; Laminarin (n=30 repeat units, beta -1,3 glc); Maltoheptaose; Two linked disacharide pentapeptide murein units (uncrosslinked, middle of chain); Two disacharide linked murein units, pentapeptide crosslinked tetrapeptide (A2pm->D-ala) (middle of chain); Two disacharide linked murein units, pentapeptide corsslinked tripeptide (A2pm->A2pm) (middle of chain); Three linked disacharide pentapeptide murein units (uncrosslinked, middle of chain); Three disacharide linked murein units (pentapeptide crosslinked tetrapeptide (A2pm->D-ala) tetrapeptide corsslinked tetrapeptide (A2pm->D-ala)) (middle of chain); Undecaprenyl-diphospho-N-acetylmuramoyl-(N-acetylglucosamine)-L-ala-D-glu-meso-2,6-diaminopimeloyl-D-ala-D-ala; Undecaprenyl diphosphate; Methanesulfonate; Nitrite; Nitrate; Nitric oxide; Undecaprenyl diphosphate galactose-rhamnose-mannose-abequose-acetyl; Octanoate (n-C8:0); Phthiocerol dimycocerosate A (Mtb); Propionate (n-C3:0); Phenol phthiocerol dimycocerosate (Mtb); Putrescine; Pyruvate; Sulfate; L-Valine; Spermidine; Urea; D-Ribose; Salmochelin-S4-Fe-III; Salmochelin-S4; D-Sorbitol; Sulfur; L-tartrate; Thymidine; Thymine; Toluene; Trehalose; Thiosulfate; Xanthosine; Xylotriose; D-Xylose; Xylobiose.
Boundary reactions, cytosol, leaves the system: 4-Hydroxy-benzyl alcohol; 5'-deoxyribose; Siroheme.